Cryptococcus neoformans var. grubii H99 (sysyboom/iCNG99): Biotin metabolism
Organism: Cryptococcus neoformans
4 reactions and 3 genes.

- S-Adenosyl-L-methionine + 8-Amino-7-oxononanoate ⇌ S-Adenosyl-4-methylthio-2-oxobutanoate + 7,8-Diaminononanoate in the cytoplasm. S-Adenosyl-L-methionine:8-amino-7-oxononanoate aminotransferase (EC 2.6.1.62), encoded by CNAG_06739. homology;annotation
- ATP + 8-Amino-7-(carboxyamino)nonanoate → Orthophosphate + H+ + Dethiobiotin + ADP in the cytoplasm. R12934_c (EC 6.3.3.3), encoded by CNAG_06739. homology;annotation
- Sulfur donor + 2 S-Adenosyl-L-methionine + Dethiobiotin → 2 L-Methionine + 2 H+ + Biotin + 2 5'-Deoxyadenosine in the mitochondria. dethiobiotin:sulfur sulfurtransferase (EC 2.8.1.6), encoded by CNAG_06621. homology;annotation
- Biotin + ATP → Diphosphate + Biotinyl-5'-AMP in the cytoplasm. biotin:CoA ligase (AMP-forming); (EC 6.2.1.11, 6.3.4.9, 6.3.4.10, 6.3.4.11), encoded by CNAG_01565. homology;annotation